Organism: Oceanobacillus piezotolerans. Proteins placed by automatic annotation (unreviewed entries).

Member: glucosamine-1-phosphate N-acetyltransferase (EC 2.3.1.157); UDP-N-acetylglucosamine diphosphorylase (EC 2.7.7.23). Genes: glmU (D8M04_16565, A0A498D5E3)
  alpha-D-glucosamine 1-phosphate + acetyl-CoA = N-acetyl-alpha-D-glucosamine 1-phosphate + CoA + H(+) [RHEA:13725]
  N-acetyl-alpha-D-glucosamine 1-phosphate + UTP + H(+) = UDP-N-acetyl-alpha-D-glucosamine + diphosphate [RHEA:13509]

Pathway: LPS lipid A biosynthesis (bacterial outer membrane biogenesis) in Oceanobacillus piezotolerans.
